A KEGG organism pathway
Organism: Sceloporus undulatus (fence lizard) (Eukaryotes > Animals > Reptiles > Squamata)
Genes are placed on KEGG's reference pathway by orthology. The organism may not use every step.

Interactions and regulation (reference wiring, genes placed by orthology)
* Acetylcholine activates CHRM1 group (CHRM1, CHRM2, CHRM3, CHRM4, CHRM5).
* L-Adrenaline/L-Noradrenaline activates ADRA1A group (ADRA1A, ADRA1D, ADRA2A, ADRA2B, ADRB1, ADRB2, ADRB3, 121922403 [ADRA2A], 121918421 [ADRA2C]).
* Dopamine activates DRD1 group (DRD1, DRD2, DRD3, DRD4).
* POMC activates MC2R/MC3R/MC4R.
* F2 group (F2, PLG, 121916150 [PRSS1_2_3], 121936732 [CTSG], 121936805 [CTSG]) activates F2R group (F2R, F2RL1, F2RL2, 121920667 [F2R]).
* 121936363 [UTS2] activates 121932115 [UTS2R]/121935495 [UTS2R].
* 121931485 [AVP] activates AVPR1A group (AVPR1A, AVPR1B, AVPR2, 121932320 [AVPR2]).
* Anandamide/2-Arachidonoylglycerol activates CNR2/121917357 [CNR1]/121917479 [CNR1].
* 2-Acetyl-1-alkyl-sn-glycero-3-phosphocholine activates PTAFR.
* ADM/IAPP/121919373 [CALC] activates CALCR/CALCRL.
* CRH group (CRH, UCN, UCN3, 121929904 [CRH]) activates CRHR1/CRHR2.
* Calcitonin activates CALCR/CALCRL.
* LYPD6/LYPD6B activates CHRNA1 group (CHRNA1, CHRNA2, CHRNA3, CHRNA4, CHRNA5, CHRNA6, CHRNA9, CHRNA10, CHRNB1, CHRNB2, CHRNB3, CHRNB4, CHRND, CHRNE, CHRNG).
* N-Acetylaspartylglutamate activates GRIN1 group (GRIN1, GRIN2A, GRIN2B, GRIN2C, GRIN2D, GRIN3A, GRIN3B).
* 4-Aminobutanoate activates GABRA1 group (GABRA1, GABRA6, GABRA5, GABRA2, GABRA4, GABRB2, GABRB3, GABRB1, GABRD, GABRG2, GABRG3, GABRG1, GABRR2, GABRR3, 121936095 [GABRA], 121936199 [GABRE], 121926370 [GABRP], 121921504 [GABRR], 121936094 [GABRQ]).
* Acetylcholine activates CHRNA1 group.
* Serotonin activates HTR1B group (HTR1B, HTR1A, HTR1F, HTR2B, HTR2A, HTR2C, HTR4, HTR5A, HTR6, HTR7, 121917368 [HTR1], 121917469 [HTR1], 121931167 [HTR7]).
* Histamine activates HRH1 group (HRH1, HRH2, HRH3, 121914612 [HRH3]).
* MLN activates MLNR.
* NMU/NMS activates NMUR1/NMUR2.
* NPFF/NPVF activates NPFFR1/NPFFR2/121934740 [NPFFR1].
* GNRH1 activates 121934047 [GNRHR]/121934450 [GNRHR].
* GIP activates 121915151 [GIPR].
* GCG/121920462 [GCG] activates GCGR/121914301 [GCGR].
* GCG/121920462 [GCG] activates GLP1R/GLP2R.
* ATP/UTP/ADP activates P2RX2 group (P2RX2, P2RX3, P2RX5, P2RX7, P2RX6, 121917644 [P2RX4], 121917649 [P2RX4]).
* L-Glutamate activates GRIA1 group (GRIA1, GRIA2, GRIA3, GRIA4, GRIK1, GRIK2, GRIK3, GRIK4, GRIK5, GRID1, GRID2, GRIN1, GRIN2A, GRIN2B, GRIN2C, GRIN2D, GRIN3A, GRIN3B).
* L-Aspartate activates GRIA1 group.
* L-Cysteate activates GRIA1 group.
* L-Homocysteic acid activates GRIA1 group.
* APELA activates APLNR/121916595 [APLNR].
* AGT activates AGTR1/AGTR2.
* NPY/121934877 [PYY] activates NPY1R group (NPY1R, NPY2R, NPY5R, GPR83, 121923394 [NPY2R], 121932447 [NPY4R], 121923263 [NPY6R], 121936853 [GPR83]).
* NPB activates NPBWR1/NPBWR2.
* NPS activates NPSR1.
* FSHB/121917455 [CGA] activates FSHR.
* TSHB/121917455 [CGA] activates TSHR.
* GPHA2/GPHB5 activates TSHR.
* Melatonin activates MTNR1A group (MTNR1A, GPR50, MTNR1B, 121922608 [MTNR1A]).
* 1-Acyl-sn-glycerol 3-phosphate activates LPAR1 group (LPAR1, LPAR2, LPAR3, 121917012 [LPAR2]).
* PTH activates PTH1R/PTH2R/121932688 [PTH1R].
* Glycine activates GLRA1 group (GLRA1, GLRA2, GLRA3, GLRB).
* beta-Alanine activates GLRA1 group.
* Taurine activates GLRA1 group.
* N-Arachidonyldopamine activates 121917128 [TRPV1].
* GRP/121934805 [NMB] activates NMBR/GRPR/BRS3.
* KNG1 activates BDKRB2.
* C3/121920513 [C3] activates C3AR1.
* Bombesin activates NMBR/GRPR/BRS3.
* NTS activates NTSR1.
* POMC/PDYN activates OPRD1 group (OPRD1, OPRK1, OPRM1, OPRL1, 121929126 [OPRK1]).
* Morphine activates OPRD1 group.
* Endomorphin-1/Endomorphin-2 activates OPRD1 group.
* Prostaglandin D2 activates PTGDR.
* Prostaglandin E2 activates PTGER1 group (PTGER1, PTGER2, PTGER3, PTGER4).
* Sphingosine 1-phosphate/Sphinganine 1-phosphate activates S1PR1 group (S1PR1, S1PR3, S1PR2, S1PR4, S1PR5).
* Leukotriene B4 activates LTB4R/121914654 [LTB4R1]/121933849 [LTB4R2].
* VIP activates VIPR1/121933008 [VIPR1].
* N-Oleoyldopamine activates 121917128 [TRPV1].
* Anandamide activates 121917128 [TRPV1].
* Porphyrin activates TSPO2/TSPO.
* Palmitoylethanolamide activates 121917128 [TRPV1].
* C5 activates 121915804 [C5AR1].
* CCK activates CCKBR/CCKAR.
* 121931928 [OXT] activates OXTR.
* SST/CORT/121936900 [CORT] activates SSTR1 group (SSTR1, SSTR2, SSTR3, SSTR5).
* HCRT activates HCRTR2.
* Prostaglandin F2alpha activates PTGFR.
* Prostaglandin I2 activates PTGIR.
* Thromboxane A2 activates TBXA2R.
* AGT activates 121919281 [MAS1]/121931291 [MAS1]/121935779 [MAS1].
* RLN3/INSL5/121924201 [RLN3] activates RXFP1 group (RXFP1, RXFP3, 121937161 [RXFP2], 121918437 [RXFP3]).
* L-Glutamate/L-Aspartate/L-Cysteate activates GRM1 group (GRM1, GRM2, GRM3, GRM4, GRM5, GRM6, GRM7, GRM8).
* 121933638 [GH] activates GHR.
* Cortisol activates NR3C1.
* Triiodothyronine/Thyroxine activates THRA/THRB.
* EDN1/EDN2/EDN3 activates EDNRA/EDNRB/121937272 [EDNRB].
* GAL/121935394 [GAL] activates GALR1 group (GALR1, GALR2, GALR3, 121914560 [GALR1], 121914777 [GALR2]).
* SPX activates GALR1 group.
* TAC1 activates TACR1.
* TAC1 activates TACR2.
* TAC3 activates TACR3.
* Adenosine activates ADORA1/ADORA2B/121929200 [ADORA3].
* ATP/UTP/ADP activates P2RY2 group (P2RY2, P2RY4, P2RY6, LPAR6, P2RY10, GPR35, P2RY14, P2RY11, P2RY13, 121919037 [P2RY1], 121936877 [LPAR6], 121936907 [P2RY10], 121924794 [P2RY8]).
* Leukotriene C4/Leukotriene D4/Leukotriene E4 activates CYSLTR1.
* 4-Aminobutanoate activates GABBR1/GABBR2/GPR156.
* LEP activates LEPR.
* PRL activates PRLR/121918675 [PRLR].
* Progesterone activates PGRMC2 group (PGRMC2, PGRMC1, 121918617 [PGRMC1_2], 121919660 [PGRMC1_2]).
* Progesterone activates PAQR9/121935677 [PAQR9].
* Progesterone activates PGRMC2 group.

Genes
* 121916150: trypsin-like [K01312; EC 3.4.21.4]
* F2 (121919932): coagulation factor II (thrombin) [K01313; EC 3.4.21.5]
* PLG (121921892): plasminogen [K01315; EC 3.4.21.7]
* 121936732: cathepsin G [K01319; EC 3.4.21.20]
* 121936805: cathepsin G [K01319; EC 3.4.21.20]
* KNG1 (121925417): kininogen [K03898]
* 121920667: coagulation factor II (thrombin) receptor [K03914]
* F2R (121923113): coagulation factor II (thrombin) receptor [K03914]
* BDKRB2 (121918877): bradykinin receptor B2 [K03916]
* 121920513: complement component 3 [K03990]
* C3 (121921766): complement component 3 [K03990]
* C5 (121936274): complement component 5 [K03994]
* C3AR1 (121930344): C3a anaphylatoxin chemotactic receptor [K04009]
* 121915804: C5a anaphylatoxin chemotactic receptor 1 [K04010]
* CHRM1 (121915866): muscarinic acetylcholine receptor M1 [K04129]
* CHRM2 (121930292): muscarinic acetylcholine receptor M2 [K04130]
* CHRM3 (121919398): muscarinic acetylcholine receptor M3 [K04131]
* CHRM4 (121919040): muscarinic acetylcholine receptor M4 [K04132]
* CHRM5 (121935998): muscarinic acetylcholine receptor M5 [K04133]
* ADRA1A (121934069): adrenergic receptor alpha-1A [K04135]
* ADRA1D (121930469): adrenergic receptor alpha-1D [K04137]
* 121922403: adrenergic receptor alpha-2A [K04138]
* ADRA2A (121927351): adrenergic receptor alpha-2A [K04138]
* ADRA2B (121935640): adrenergic receptor alpha-2B [K04139]
* 121918421: adrenergic receptor alpha-2C [K04140]
* ADRB1 (121927354): adrenergic receptor beta-1 [K04141]
* ADRB2 (121923622): adrenergic receptor beta-2 [K04142]
* ADRB3 (121932697): adrenergic receptor beta-3 [K04143]
* DRD1 (121920829): dopamine receptor D1 [K04144]
* DRD2 (121935524): dopamine receptor D2 [K04145]
* DRD3 (121926367): dopamine receptor D3 [K04146]
* DRD4 (121916972): dopamine receptor D4 [K04147]
* HRH1 (121920892): histamine receptor H1 [K04149]
* HRH2 (121923601): histamine receptor H2 [K04150]
* 121914612: histamine receptor H3 [K04151]
* HRH3 (121927670): histamine receptor H3 [K04151]
* 121917368: 5-hydroxytryptamine receptor 1 [K04153]
* 121917469: 5-hydroxytryptamine receptor 1 [K04153]
* HTR1B (121919927): 5-hydroxytryptamine receptor 1 [K04153]
* HTR1A (121922897): 5-hydroxytryptamine receptor 1 [K04153]
* HTR1F (121924768): 5-hydroxytryptamine receptor 1 [K04153]
* HTR2B (121925345): 5-hydroxytryptamine receptor 2 [K04157]
* HTR2A (121932611): 5-hydroxytryptamine receptor 2 [K04157]
* HTR2C (121936004): 5-hydroxytryptamine receptor 2 [K04157]
* HTR4 (121924223): 5-hydroxytryptamine receptor 4 [K04160]
* HTR5A (121932685): 5-hydroxytryptamine receptor 5 [K04161]
* HTR6 (121936134): 5-hydroxytryptamine receptor 6 [K04162]
* HTR7 (121924680): 5-hydroxytryptamine receptor 7 [K04163]
* 121931167: 5-hydroxytryptamine receptor 7 [K04163]
* AGTR1 (121927192): angiotensin II receptor type 1 [K04166]
* AGTR2 (121936184): angiotensin II receptor type 2 [K04167]
* NMBR (121925085): neuromedin B receptor [K04168]
* GRPR (121927166): gastrin-releasing peptide receptor [K04169]
* BRS3 (121937141): bombesin receptor subtype-3 [K04170]
* 121916595: apelin receptor [K04174]
* APLNR (121919875): apelin receptor [K04174]
* CCKBR (121926895): cholecystokinin A receptor [K04194]
* CCKAR (121931659): cholecystokinin A receptor [K04194]
* EDNRA (121931866): endothelin receptor type A [K04197]
* EDNRB (121926064): endothelin receptor type B [K04198]
* 121937272: endothelin receptor type B [K04198]
* MC2R (121929632): melanocortin 2 receptor [K04200]
* MC3R (121928251): melanocortin 3 receptor [K04201]
* MC4R (121928738): melanocortin 4 receptor [K04202]
* NPY1R (121930718): neuropeptide Y receptor type 1 [K04204]
* 121923394: neuropeptide Y receptor type 2 [K04205]
* NPY2R (121930430): neuropeptide Y receptor type 2 [K04205]
* 121932447: neuropeptide Y receptor type 1-like [K04206]
* NPY5R (121930717): neuropeptide Y receptor type 5 [K04207]
* 121923263: neuropeptide Y receptor type 6 [K04208]
* GPR83 (121925172): G protein-coupled receptor 83 [K04210]
* 121936853: G protein-coupled receptor 83 [K04210]
* NTSR1 (121930096): neurotensin receptor 1 [K04211]
* OPRD1 (121915206): delta-type opioid receptor [K04213]
* 121929126: kappa-type opioid receptor [K04214]
* OPRK1 (121929886): kappa-type opioid receptor [K04214]
* OPRM1 (121919756): mu-type opioid receptor [K04215]
* OPRL1 (121930024): nociceptin receptor [K04216]
* SSTR1 (121918909): somatostatin receptor 1 [K04217]
* SSTR2 (121922803): somatostatin receptor 2 [K04218]
* SSTR3 (121931144): somatostatin receptor 3 [K04219]
* SSTR5 (121914927): somatostatin receptor 5 [K04221]
* TACR1 (121934065): tachykinin receptor 1 [K04222]
* TACR2 (121925890): tachykinin receptor 2 [K04223]
* TACR3 (121931420): tachykinin receptor 3 [K04224]
* AVPR1A (121931433): arginine vasopressin receptor 1A [K04226]
* AVPR1B (121929609): arginine vasopressin receptor 1B [K04227]
* AVPR2 (121920507): arginine vasopressin receptor 2 [K04228]
* 121932320: arginine vasopressin receptor 2 [K04228]
* OXTR (121920778): oxytocin receptor [K04229]
* 121914560: galanin receptor 1 [K04230]
* GALR1 (121928883): galanin receptor 1 [K04230]
* 121914777: galanin receptor 2 [K04231]
* GALR2 (121924423): galanin receptor 2 [K04231]
* GALR3 (121931931): galanin receptor 3 [K04232]
* F2RL1 (121923902): coagulation factor II (thrombin) receptor-like 1 [K04234]
* F2RL2 (121920912): coagulation factor II (thrombin) receptor-like 2 [K04235]
* HCRTR2 (121919164): hypocretin (orexin) receptor 2 [K04239]
* NPFFR1 (121924843): neuropeptide FF receptor 1 [K04240]
* 121934740: neuropeptide FF receptor 1 [K04240]
* 121932115: urotensin-2 receptor-like [K04241]
* 121935495: urotensin-2 receptor-like [K04241]
* FSHR (121919506): follicle stimulating hormone receptor [K04247]
* TSHR (121926770): thyrotropin receptor [K04249]
* PTGER1 (121920738): prostaglandin E receptor 1 [K04258]
* PTGER2 (121927244): prostaglandin E2 receptor EP2 subtype [K04259]
* PTGER3 (121930001): prostaglandin E receptor 3 [K04260]
* PTGER4 (121924160): prostaglandin E2 receptor EP4 subtype [K04261]
* PTGFR (121927630): prostaglandin F receptor [K04262]
* PTGIR (121916332): prostacyclin receptor [K04263]
* TBXA2R (121937313): thromboxane A2 receptor [K04264]
* ADORA1 (121928781): adenosine receptor A1 [K04265]
* ADORA2B (121917049): adenosine receptor A2b [K04267]
* 121929200: adenosine receptor A3 [K04268]
* P2RY2 (121925777): P2Y purinoceptor 2 [K04269]
* 121919037: P2Y purinoceptor 1-like isoform X1 [K04270]
* P2RY4 (121936265): P2Y purinoceptor 4 [K04271]
* P2RY6 (121925766): P2Y purinoceptor 6 [K04272]
* LPAR6 (121932641): lysophosphatidic acid receptor 6 [K04273]
* 121936877: lysophosphatidic acid receptor 6 [K04273]
* P2RY10 (121936023): P2Y purinoceptor 10 [K04274]
* 121936907: P2Y purinoceptor 10 [K04274]
* GPR35 (121924722): C-X-C chemokine receptor type 8 [K04276]
* 121917357: cannabinoid receptor 1 [K04277]
* 121917479: cannabinoid receptor 1 [K04277]
* CNR2 (121915176): cannabinoid receptor 2 [K04278]
* PTAFR (121916312): platelet-activating factor receptor [K04279]
* 121934047: putative gonadotropin-releasing hormone II receptor [K04280]
* 121934450: gonadotropin-releasing hormone II receptor-like isoform X1 [K04280]
* 121922608: melatonin receptor type 1A [K04285]
* MTNR1A (121931881): melatonin receptor type 1A [K04285]
* GPR50 (121935993): melatonin receptor type 1A [K04285]
* MTNR1B (121926302): melatonin receptor type 1B [K04286]
* S1PR1 (121929330): sphingosine 1-phosphate receptor 1 [K04288]
* LPAR1 (121920405): lysophosphatidic acid receptor 1 [K04289]
* S1PR3 (121920866): sphingosine 1-phosphate receptor 3 [K04290]
* 121917012: lysophosphatidic acid receptor 2 [K04291]
* LPAR2 (121922671): lysophosphatidic acid receptor 2 [K04291]
* S1PR2 (121920859): sphingosine 1-phosphate receptor 2 [K04292]
* S1PR4 (121936049): sphingosine 1-phosphate receptor 4 [K04293]
* LPAR3 (121929620): lysophosphatidic acid receptor 3 [K04294]
* S1PR5 (121921586): sphingosine 1-phosphate receptor 5 [K04295]
* 121914654: leukotriene B4 receptor 1 [K04296]
* LTB4R (121934983): leukotriene B4 receptor 1 [K04296]
* 121933849: leukotriene B4 receptor 2 [K04297]
* P2RY14 (121926816): P2Y purinoceptor 14 [K04299]
* 121919281: mas-related G-protein coupled receptor member H-like [K04303]
* 121931291: proto-oncogene Mas-like [K04303]
* 121935779: proto-oncogene Mas-like isoform X1 [K04303]
* RXFP1 (121931546): relaxin family peptide receptor 1 [K04306]
* 121937161: relaxin family peptide receptor 2 [K04307]
* CYSLTR1 (121936773): cysteinyl leukotriene receptor 1 [K04322]
* PTGDR (121919288): prostaglandin D2 receptor [K04332]
* CALCR (121932483): calcitonin receptor [K04576]
* CALCRL (121915404): calcitonin receptor-like [K04577]
* CRHR1 (121935789): corticotropin releasing hormone receptor 1 [K04578]
* CRHR2 (121933010): corticotropin releasing hormone receptor 2 [K04579]
* 121915151: gastric inhibitory polypeptide receptor [K04580]
* GLP1R (121926314): glucagon-like peptide 1 receptor [K04581]
* GLP2R (121921429): glucagon-like peptide 2 receptor [K04582]
* 121914301: glucagon receptor [K04583]
* GCGR (121922769): glucagon receptor [K04583]
* GHRHR (121933009): growth hormone releasing hormone receptor [K04584]
* 121932688: parathyroid hormone receptor 1 [K04585]
* PTH1R (121935450): parathyroid hormone receptor 1 [K04585]
* PTH2R (121914473): parathyroid hormone receptor 2 [K04586]
* ADCYAP1R1 (121933007): pituitary adenylate cyclase-activating polypeptide type I receptor [K04587]
* SCTR (121926020): secretin receptor [K04588]
* 121933008: vasoactive intestinal peptide receptor 1 [K04589]
* VIPR1 (121935639): vasoactive intestinal peptide receptor 1 [K04589]
* GRM1 (121919479): metabotropic glutamate receptor 1 isoform X1 [K04603]
* GRM5 (121926706): metabotropic glutamate receptor 5 [K04604]
* GRM2 (121923651): metabotropic glutamate receptor 2 [K04605]
* GRM3 (121932192): metabotropic glutamate receptor 3 [K04606]
* GRM4 (121929937): metabotropic glutamate receptor 4 [K04607]
* GRM6 (121924091): metabotropic glutamate receptor 6 [K04608]
* GRM7 (121923360): metabotropic glutamate receptor 7 [K04609]
* GRM8 (121932265): metabotropic glutamate receptor 8 [K04610]
* GABBR1 (121922668): gamma-aminobutyric acid type B receptor [K04615]
* GABBR2 (121929390): gamma-aminobutyric acid type B receptor [K04615]
* GPR156 (121920615): gamma-aminobutyric acid type B receptor-like [K04617]
* CHRNA1 (121924979): nicotinic acetylcholine receptor alpha-1 [K04803]
* CHRNA2 (121921218): nicotinic acetylcholine receptor alpha-2 [K04804]
* CHRNA3 (121935249): nicotinic acetylcholine receptor alpha-3 [K04805]
* CHRNA4 (121930154): nicotinic acetylcholine receptor alpha-4 [K04806]
* CHRNA5 (121935251): nicotinic acetylcholine receptor alpha-5 [K04807]
* CHRNA6 (121922610): nicotinic acetylcholine receptor alpha-6 [K04808]
* CHRNA9 (121931387): nicotinic acetylcholine receptor alpha-9 [K04810]
* CHRNA10 (121925672): nicotinic acetylcholine receptor alpha-10 [K04811]
* CHRNB1 (121934094): nicotinic acetylcholine receptor beta-1 [K04812]
* CHRNB2 (121916289): nicotinic acetylcholine receptor beta-2 [K04813]
* CHRNB3 (121921315): nicotinic acetylcholine receptor beta-3 [K04814]
* CHRNB4 (121935534): nicotinic acetylcholine receptor beta-4 [K04815]
* CHRND (121927126): nicotinic acetylcholine receptor delta [K04816]
* CHRNE (121932888): nicotinic acetylcholine receptor epsilon [K04817]
* CHRNG (121924776): nicotinic acetylcholine receptor gamma [K04818]
* NMUR1 (121926705): neuromedin U receptor 1 [K05052]
* NMUR2 (121920372): neuromedin U receptor 2 [K05053]
* LEPR (121927510): leptin receptor [K05062]
* GHR (121920271): growth hormone receptor [K05080]
* 121918675: prolactin receptor [K05081]
* PRLR (121922292): prolactin receptor [K05081]
* GABRA1 (121923178): gamma-aminobutyric acid receptor subunit alpha [K05175]
* GABRA6 (121924148): gamma-aminobutyric acid receptor subunit alpha [K05175]
* GABRA5 (121927241): gamma-aminobutyric acid receptor subunit alpha [K05175]
* GABRA2 (121932112): gamma-aminobutyric acid receptor subunit alpha [K05175]
* GABRA4 (121932211): gamma-aminobutyric acid receptor subunit alpha [K05175]
* 121936095: gamma-aminobutyric acid receptor subunit alpha [K05175]
* GABRB2 (121922622): gamma-aminobutyric acid receptor subunit beta [K05181]
* GABRB3 (121927285): gamma-aminobutyric acid receptor subunit beta [K05181]
* GABRB1 (121930319): gamma-aminobutyric acid receptor subunit beta [K05181]
* GABRD (121937037): gamma-aminobutyric acid receptor subunit delta [K05184]
* 121936199: gamma-aminobutyric acid receptor subunit epsilon [K05185]
* GABRG2 (121923742): gamma-aminobutyric acid receptor subunit gamma [K05186]
* GABRG3 (121927350): gamma-aminobutyric acid receptor subunit gamma [K05186]
* GABRG1 (121932043): gamma-aminobutyric acid receptor subunit gamma [K05186]
* 121926370: gamma-aminobutyric acid receptor subunit pi-like [K05189]
* GABRR2 (121919666): gamma-aminobutyric acid receptor subunit rho [K05190]
* 121921504: gamma-aminobutyric acid receptor subunit rho [K05190]
* GABRR3 (121924708): gamma-aminobutyric acid receptor subunit rho [K05190]
* 121936094: gamma-aminobutyric acid receptor subunit theta [K05192]
* GLRA1 (121922756): glycine receptor alpha-1 [K05193]
* GLRA2 (121927360): glycine receptor alpha-2 [K05194]
* GLRA3 (121930278): glycine receptor alpha-3 [K05195]
* GLRB (121932027): glycine receptor beta [K05196]
* GRIA1 (121921778): glutamate receptor 1 [K05197]
* GRIA2 (121930799): glutamate receptor 2 [K05198]
* GRIA3 (121936181): glutamate receptor 3 [K05199]
* GRIA4 (121925415): glutamate receptor 4 [K05200]
* GRIK1 (121926554): glutamate receptor, ionotropic kainate 1 [K05201]
* GRIK2 (121925258): glutamate receptor, ionotropic kainate 2 [K05202]
* GRIK3 (121915334): glutamate receptor, ionotropic kainate 3 [K05203]
* GRIK4 (121934522): glutamate receptor, ionotropic kainate 4 [K05204]
* GRIK5 (121915960): glutamate receptor, ionotropic kainate 5 [K05205]
* GRID1 (121926494): glutamate receptor delta-1 subunit [K05206]
* GRID2 (121932219): glutamate receptor delta-2 subunit [K05207]
* GRIN1 (121936640): glutamate receptor ionotropic, NMDA 1 [K05208]
* GRIN2A (121914531): glutamate receptor ionotropic, NMDA 2A [K05209]
* GRIN2B (121932002): glutamate receptor ionotropic, NMDA 2B [K05210]
* GRIN2C (121920418): glutamate receptor ionotropic, NMDA 2C [K05211]
* GRIN2D (121935276): glutamate receptor ionotropic, NMDA 2D [K05212]
* GRIN3A (121924399): glutamate receptor ionotropic, NMDA 3A [K05213]
* GRIN3B (121936012): glutamate receptor ionotropic, NMDA 3B [K05214]
* P2RX2 (121916647): P2X purinoceptor 2 [K05216]
* P2RX3 (121926245): P2X purinoceptor 3 [K05217]
* 121917644: P2X purinoceptor 4-like isoform X1 [K05218]
* 121917649: P2X purinoceptor 4-like isoform X1 [K05218]
* P2RX5 (121916856): P2X purinoceptor 5 [K05219]
* P2RX7 (121916733): P2X purinoceptor 7 isoform X1 [K05220]
* P2RX6 (121916426): P2X purinoceptor 6 [K05221]
* 121917128: transient receptor potential cation channel subfamily V member 1 [K05222]
* 121934805: neuromedin B [K05223]
* GRP (121923465): gastrin-releasing peptide [K05224]
* CCK (121933207): cholecystokinin [K05226]
* EDN3 (121928817): endothelin-3 [K05227]
* POMC (121921212): pro-opiomelanocortin [K05228]
* PMCH (121930909): pro-melanin-concentrating hormone [K05229]
* NPY (121934308): pro-neuropeptide Y [K05232]
* 121934877: peptide YY [K05233]
* NTS (121930360): neurotensin [K05235]
* SST (121924851): somatostatin [K05237]
* CORT (121936737): cortistatin [K05238]
* 121936900: cortistatin [K05238]
* TAC1 (121932938): tachykinin 1 [K05239]
* TAC3 (121922272): tachykinin 3 [K05240]
* 121931485: arginine vasopressin [K05242]
* 121931928: oxytocin-neurophysin 1 [K05243]
* GAL (121924403): galanin [K05244]
* 121935394: galanin [K05244]
* HCRT (121933651): hypocretin (orexin) neuropeptide [K05246]
* NPFF (121923806): neuropeptide FF-amide peptide [K05247]
* 121936363: urotensin 2 [K05248]
* NMU (121931556): neuromedin U [K05249]
* FSHB (121919298): follitropin subunit beta [K05250]
* TSHB (121929667): thyrotropin subunit beta [K05251]
* GNRH1 (121935059): gonadotropin-releasing hormone [K05252]
* TRH (121920941): thyrotropin-releasing hormone [K05253]
* 121921089: ghrelin [K05254]
* CRH (121929581): corticotropin-releasing hormone [K05256]
* 121929904: corticotropin-releasing hormone [K05256]
* UCN3 (121930398): urocortin 2/3 [K05257]
* GIP (121932571): gastric inhibitory polypeptide [K05258]
* GCG (121914507): glucagon [K05259]
* 121920462: glucagon [K05259]
* PTH (121920917): parathyroid hormone [K05261]
* VIP (121918862): vasoactive intestinal peptide [K05264]
* MLN (121928791): motilin [K05265]
* MLNR (121925648): motilin receptor [K05266]
* NPB (121923633): preproneuropeptide B [K05267]
* NPBWR1 (121929885): neuropeptides B/W receptor 1 [K05268]
* LEP (121930392): leptin [K05424]
* 121933638: growth hormone [K05438]
* PRL (121929103): prolactin [K05439]
* THRA (121935229): thyroid hormone receptor alpha [K05547]
* TSPO2 (121930126): translocator protein [K05770]
* TSPO (121930582): translocator protein [K05770]
* NR3C1 (121920382): glucocorticoid receptor [K05771]
* IAPP (121931224): islet amyloid polypeptide [K08039]
* THRB (121935484): thyroid hormone receptor beta [K08362]
* KISS1R (121916613): kiSS-1 receptor [K08374]
* NPFFR2 (121931259): neuropeptide FF receptor 2 [K08375]
* NPSR1 (121934584): neuropeptide S receptor [K08376]
* NPBWR2 (121927567): neuropeptides B/W receptor 2 [K08377]
* 121924794: P2Y purinoceptor 8-like [K08386]
* P2RY11 (121923088): P2Y purinoceptor 11 [K08387]
* P2RY13 (121926814): P2Y purinoceptor 13 [K08388]
* 121918437: relaxin family peptide receptor 3 [K08397]
* RXFP3 (121920694): relaxin family peptide receptor 3 [K08397]
* 121934232: lutropin subunit beta [K08521]
* 121917455: glycoprotein hormones alpha chain-like [K08522]
* AGT (121917087): angiotensinogen [K09821]
* 121919373: calcitonin [K12332]
* ADM (121928224): adrenomedullin [K12333]
* PDYN (121930071): proenkephalin B (prodynorphin) [K15840]
* EDN1 (121927667): endothelin-1 [K16366]
* EDN2 (121915543): endothelin-2 [K16367]
* 121918617: membrane-associated progesterone receptor component [K17278]
* 121919660: membrane-associated progesterone receptor component [K17278]
* PGRMC2 (121931099): membrane-associated progesterone receptor component [K17278]
* PGRMC1 (121936302): membrane-associated progesterone receptor component [K17278]
* 121924201: relaxin 3 [K22000]
* RLN3 (121924345): relaxin 3 [K22000]
* INSL5 (121929707): insulin-like 5 [K22001]
* UCN (121920260): urocortin [K23142]
* APELA (121931041): apelin receptor early endogenous ligand [K25355]
* LYPD6 (121919450): Ly-6/uPAR domain-containing protein 6 [K25367]
* LYPD6B (121919449): Ly-6/uPAR domain-containing protein 6B [K25368]
* GPHA2 (121916138): glycoprotein hormone alpha-2 [K25483]
* GPHB5 (121919413): glycoprotein hormone beta-5 [K25484]
* NMS (121927291): neuromedin S [K25690]
* NPS (121925909): neuropeptide S [K25691]
* NPVF (121932961): pro-FMRFamide-related neuropeptide VF [K25692]
* SPX (121931823): spexin [K25694]
* PAQR9 (121924694): membrane progestin receptor epsilon [K26170]
* 121935677: membrane progestin receptor epsilon [K26170]
* OGFRL1 (121922317): opioid growth factor receptor [K27951]
* OGFR (121929250): opioid growth factor receptor [K27951]

The pathway described above: Neuroactive ligand-receptor interaction - Sceloporus undulatus (fence lizard)
KEGG pathway sund04080
Class: Environmental Information Processing > Signaling molecules and interaction
